A KEGG organism pathway
Organism: Rhodophyticola porphyridii (Prokaryotes > Bacteria > Alphaproteobacteria > Rhodophyticola)
Projected from a reference pathway through KEGG orthologs, so not all of it need apply to this organism.
Only part of this genome's gene assignments is listed here.

## Reaction sequence 1 (genes listed for only part of it)
1) Acetyl-CoA + Oxaloacetate <=> Citrate. Citrate + CoA <=> Acetyl-CoA + H2O + Oxaloacetate (R00351, EC 2.3.3.1). Catalysed by citrate synthase: gltA (ABWH90_09180).
2) Citrate <=> Isocitrate. Reaction R01325 then R01900 or R01324.
3) Isocitrate => 2-Oxoglutarate. Reaction R01899 then R00268 or R00267 or R00709.
4) 2-Oxoglutarate + Enzyme N6-(lipoyl)lysine => [Dihydrolipoyllysine-residue succinyltransferase] S-succinyldihydrolipoyllysine. Reaction R00621 then R03316 or R01700.
5) [Dihydrolipoyllysine-residue succinyltransferase] S-succinyldihydrolipoyllysine <=> Succinyl-CoA + Enzyme N6-(dihydrolipoyl)lysine. Succinyl-CoA + Enzyme N6-(dihydrolipoyl)lysine <=> CoA + [Dihydrolipoyllysine-residue succinyltransferase] S-succinyldihydrolipoyllysine (R02570, EC 2.3.1.61). Catalysed by 2-oxoglutarate dehydrogenase E2 component (dihydrolipoamide succinyltransferase): odhB (ABWH90_12855).
6) Enzyme N6-(dihydrolipoyl)lysine <=> Enzyme N6-(lipoyl)lysine. Enzyme N6-(dihydrolipoyl)lysine + NAD+ <=> Enzyme N6-(lipoyl)lysine + NADH + H+ (R07618, EC 1.8.1.4). Catalysed by dihydrolipoyl dehydrogenase: lpdA (ABWH90_05500), lpdA (ABWH90_12845).
7) Succinyl-CoA <=> Succinate. ATP + Succinate + CoA <=> ADP + Orthophosphate + Succinyl-CoA (R00405, EC 6.2.1.5). Catalysed by succinyl-CoA synthetase alpha subunit: sucD (ABWH90_12870); succinyl-CoA synthetase beta subunit: sucC (ABWH90_12885).
8) Succinate <=> Fumarate. Quinone + Succinate <=> Hydroquinone + Fumarate (R02164, EC 1.3.5.1). Catalysed by succinate dehydrogenase flavoprotein subunit: sdhA (ABWH90_12940); succinate dehydrogenase membrane anchor subunit: sdhD (ABWH90_12935).
9) Fumarate <=> (S)-Malate. (S)-Malate <=> Fumarate + H2O (R01082, EC 4.2.1.2). Catalysed by fumarate hydratase, class II: fumC (ABWH90_06140).
10) (S)-Malate <=> Oxaloacetate. (S)-Malate + NAD+ <=> Oxaloacetate + NADH + H+ (R00342, EC 1.1.1.37). Catalysed by malate dehydrogenase: mdh (ABWH90_12895).

## Further reactions
Pyruvate + Thiamin diphosphate => 2-(alpha-Hydroxyethyl)thiamine diphosphate. Pyruvate + Thiamin diphosphate <=> 2-(alpha-Hydroxyethyl)thiamine diphosphate + CO2 (R00014, EC 1.2.4.1). Catalysed by pyruvate dehydrogenase E1 component subunit alpha: pdhA (ABWH90_09680).
2-(alpha-Hydroxyethyl)thiamine diphosphate + Enzyme N6-(lipoyl)lysine <=> [Dihydrolipoyllysine-residue acetyltransferase] S-acetyldihydrolipoyllysine + Thiamin diphosphate (R03270, EC 1.2.4.1). Catalysed by pyruvate dehydrogenase E1 component subunit alpha: pdhA.

Name of this pathway: Citrate cycle (TCA cycle) - Rhodophyticola porphyridii
KEGG pathway rpoh00020
Class: Metabolism > Carbohydrate metabolism

The citrate cycle (TCA cycle, Krebs cycle) is an important aerobic pathway for the final steps of the oxidation of carbohydrates and fatty acids. The cycle starts with acetyl-CoA, the activated form of acetate, derived from glycolysis and pyruvate oxidation for carbohydrates and from beta oxidation of fatty acids. The two-carbon acetyl group in acetyl-CoA is transferred to the four-carbon compound of oxaloacetate to form the six-carbon compound of citrate. In a series of reactions two carbons in citrate are oxidized to CO2 and the reaction pathway supplies NADH for use in the oxidative phosphorylation and other metabolic processes. The pathway also supplies important precursor metabolites including 2-oxoglutarate. At the end of the cycle the remaining four-carbon part is transformed back to oxaloacetate. According to the genome sequence data, many organisms seem to lack genes for the full cycle, but contain genes for specific segments.

## Modules complete in this genome
Gluconeogenesis, oxaloacetate => fructose-6P (M00003)
